Pathway: Two-component system - Thermogladius calderae
KEGG pathway thg02020
Organism: Thermogladius calderae (Prokaryotes > Archaea > Thermoproteota > Thermogladius)
Genes are placed on KEGG's reference pathway by orthology. The organism may not use every step.
Class: Environmental Information Processing > Signal transduction

Two-component signal transduction systems enable bacteria to sense, respond, and adapt to changes in their environment or in their intracellular state. Each two-component system consists of a sensor protein-histidine kinase (HK) and a response regulator (RR). In the prototypical two-component pathway, the sensor HK phosphorylates its own conserved His residue in response to a signal(s) in the environment. Subsequently, the phosphoryl group of HK is transferred onto a specific Asp residue on the RR. The activated RR can then effect changes in cellular physiology, often by regulating gene expression. Two-component pathways thus often enable cells to sense and respond to stimuli by inducing changes in transcription.

[Genes]
- TCELL_0877: phosphate ABC transporter, periplasmic phosphate-binding protein [K02040]
- TCELL_0356: potassium-transporting ATPase subunit A [K01546]
- TCELL_0357: potassium-transporting ATPase subunit B [K01547; EC 7.2.2.6]
- TCELL_0358: hypothetical protein [K01548]
- TCELL_0647: triphosphoribosyl-dephospho-CoA protein [K05966; EC 2.4.2.52]
- TCELL_1344: glutamine synthetase, type I [K01915; EC 6.3.1.2]
- TCELL_0934: Thiolase [K00626; EC 2.3.1.9]
